Organism: Panicum hallii
Source: MapMan bin assignment (PLAZA 5.0)

Genes assigned to this bin (1):
- Pahal.1G075300

MapMan bin: Protein homeostasis > ubiquitin-proteasome system > membrane-associated protein degradation > ER-associated protein degradation (ERAD) > delivery to proteasome > ubiquitin shuttling factor (DDI1)
Identifier: 19.2.4.2.4.2
Parent bin: Protein homeostasis > ubiquitin-proteasome system > membrane-associated protein degradation > ER-associated protein degradation (ERAD) > delivery to proteasome
